AMP biosynthesis via salvage pathway in Nitrincola iocasae

Class: Purine metabolism. Proteins placed by automatic annotation (unreviewed entries).

Sub-pathway: AMP from ADP
Step 1 of 1: adenylate kinase (EC 2.7.4.3). Genes: adk (F5I99_03075, A0A5J6LB27)
  AMP + ATP = 2 ADP [RHEA:12973]

Sub-pathway: AMP from adenine
Step 1 of 1: adenine phosphoribosyltransferase (EC 2.4.2.7). Genes: apt (F5I99_11265, A0A5J6LEK0)
  AMP + diphosphate = 5-phospho-alpha-D-ribose 1-diphosphate + adenine [RHEA:16609]
